Dimethylallyl diphosphate biosynthesis in Campylobacter geochelonis

Class: Isoprenoid biosynthesis. Proteins placed by automatic annotation (unreviewed entries).

Sub-pathway: dimethylallyl diphosphate from (2E)-4-hydroxy-3-methylbutenyl diphosphate
Step 1 of 1: 4-hydroxy-3-methylbut-2-enyl diphosphate reductase (EC 1.17.7.4). Genes: ispH (ERS672216_00639, A0A128EJX9)
  dimethylallyl diphosphate + 2 oxidized [2Fe-2S]-[ferredoxin] + H2O = (2E)-4-hydroxy-3-methylbut-2-enyl diphosphate + 2 reduced [2Fe-2S]-[ferredoxin] + 2 H(+) [RHEA:24825]
  isopentenyl diphosphate + 2 oxidized [2Fe-2S]-[ferredoxin] + H2O = (2E)-4-hydroxy-3-methylbut-2-enyl diphosphate + 2 reduced [2Fe-2S]-[ferredoxin] + 2 H(+) [RHEA:24488]
